Protein homeostasis > proteolysis > serine-type peptidase activities > chloroplast Clp-type protease complex > chaperone component ClpC
Medicago truncatula, MapMan bin assignment (PLAZA 5.0)

Identifier: 19.4.2.9.4
Parent bin: Protein homeostasis > proteolysis > serine-type peptidase activities > chloroplast Clp-type protease complex

Genes assigned to this bin (3):
- Medtr3g498725
- Medtr8g100040
- Medtr3g102830
